# Sulfur metabolism - Ruminococcus bovis
KEGG pathway ruj00920
Organism: Ruminococcus bovis (Prokaryotes > Bacteria > Clostridia > Ruminococcus)
Derived from the reference map by orthology, which does not show that the pathway is active here.
Class: Metabolism > Energy metabolism

Sulfur is an essential element for life and the metabolism of organic sulfur compounds plays an important role in the global sulfur cycle. Sulfur occurs in various oxidation states ranging from +6 in sulfate to -2 in sulfide (H2S). Sulfate reduction can occur in both an energy consuming assimilatory pathway and an energy producing dissimilatory pathway. The assimilatory pathway, which is found in a wide range of organisms, produces reduced sulfur compounds for the biosynthesis of S-containing amino acids and does not lead to direct excretion of sulfide. In the dissimilatory pathway, which is restricted to obligatory anaerobic bacterial and archaeal lineages, sulfate (or sulfur) is the terminal electron acceptor of the respiratory chain producing large quantities of inorganic sulfide. Both pathways start from the activation of sulfate by reaction with ATP to form adenylyl sulfate (APS). In the assimilatory pathway APS is converted to 3'-phosphoadenylyl sulfate (PAPS) and then reduced to sulfite, and sulfite is further reduced to sulfide by the assimilatory sulfite reductase. In the dissimilatory pathway APS is directly reduced to sulfite, and sulfite is further reduced to sulfide by the dissimilatory sulfite reductase. The capacity for oxidation of sulfur is quite widespread among bacteria and archaea, comprising phototrophs and chemolithoautotrophs. The SOX (sulfur-oxidation) system is a well-known sulfur oxidation pathway and is found in both photosynthetic and non-photosynthetic sulfur-oxidizing bacteria. Green sulfur bacteria and purple sulfur bacteria carry out anoxygenic photosynthesis with reduced sulfur compounds such as sulfide and elemental sulfur, as well as thiosulfate (in some species with the SOX system), as the electron donor for photoautotrophic growth. In some chemolithoautotrophic sulfur oxidizers (such as Thiobacillus denitrificans), it has been suggested that dissimilatory sulfur reduction enzymes operate in the reverse direction, forming a sulfur oxidation pathway from sulfite to APS and then to sulfate.

[Cysteine biosynthesis, serine => cysteine (module M00021, complete in this genome)]
1) L-Serine => O-Acetyl-L-serine. L-Serine + Acetyl-CoA <=> O-Acetyl-L-serine + CoA (R00586, EC 2.3.1.30). Catalysed by serine O-acetyltransferase: cysE (E5Z56_03460).
2) O-Acetyl-L-serine + Hydrogen sulfide => L-Cysteine. O-Acetyl-L-serine + Hydrogen sulfide <=> L-Cysteine + Acetate (R00897, EC 2.5.1.47). Catalysed by cysteine synthase: cysK (E5Z56_01640).

[Further reactions]
* Sulfate <=> Adenylyl sulfate. ATP + Sulfate <=> Diphosphate + Adenylyl sulfate (R00529, EC 2.7.7.4). Catalysed by sulfate adenylyltransferase subunit 1: E5Z56_09535; sulfate adenylyltransferase subunit 2: cysD (E5Z56_09530).
* Adenylyl sulfate => 3'-Phosphoadenylyl sulfate. ATP + Adenylyl sulfate <=> ADP + 3'-Phosphoadenylyl sulfate (R00509, EC 2.7.1.25). Catalysed by adenylylsulfate kinase: cysC (E5Z56_01625).
* Sulfite <=> Hydrogen sulfide. Hydrogen sulfide + 3 NADP+ + 3 H2O <=> Sulfite + 3 NADPH + 3 H+ (R00858, EC 1.8.1.2). Catalysed by anaerobic sulfite reductase subunit C: E5Z56_09485.
* Adenylyl sulfate <=> Sulfite. AMP + Sulfite + FAD <=> Adenylyl sulfate + FADH2 (R08553, EC 1.8.99.2). Catalysed by adenylylsulfate reductase, subunit A: E5Z56_09520; adenylylsulfate reductase, subunit B: E5Z56_09525.
* 3'-Phosphoadenylyl sulfate => Adenylyl sulfate. 3'-Phosphoadenylyl sulfate + H2O <=> Adenylyl sulfate + Orthophosphate (R00508, EC 3.1.3.7). Catalysed by bifunctional oligoribonuclease and PAP phosphatase NrnA: E5Z56_04500.
* Sulfite <=> Hydrogen sulfide. Sulfite + 3 NADH + 3 H+ <=> Hydrogen sulfide + 3 NAD+ + 3 H2O (R10146). Catalysed by anaerobic sulfite reductase subunit C: E5Z56_09485.
* L-Homoserine => O-Succinyl-L-homoserine. Succinyl-CoA + L-Homoserine <=> CoA + O-Succinyl-L-homoserine (R01777, EC 2.3.1.46). Catalysed by homoserine O-succinyltransferase/O-acetyltransferase: metA (E5Z56_06610).

[Other genes on the map]
* E5Z56_09425: sulfate ABC transporter substrate-binding protein [K23163]
* cysT (E5Z56_09430): sulfate ABC transporter permease subunit CysT [K02046]
* cysW (E5Z56_09435): sulfate ABC transporter permease subunit CysW [K02047]
* E5Z56_09440: ABC transporter ATP-binding protein [K02045; EC 7.3.2.3]

[Compounds on the reference map, across all species]
Acetate; Succinate; 3'-Phosphoadenylyl sulfate; Adenosine 3',5'-bisphosphate; Sulfate; L-Serine; Acetaldehyde; Sulfur; Sulfite; L-Cysteine; L-Homocysteine; Adenylyl sulfate; Taurine; L-Homoserine; Hydrogen sulfide; Thiosulfate; Methanethiol; Dimethyl sulfide; O-Acetyl-L-serine; O-Succinyl-L-homoserine; Trithionate; Tetrathionate; 2-(Methylthio)ethanesulfonate; S,S-Dimethyl-beta-propiothetin; 3-(Methylthio)propanoate; Dimethyl sulfone; Dimethyl sulfoxide; Methanesulfonic acid; Alkanesulfonate; S-Sulfanylglutathione; Polysulfide; 3-(Methylthio)propanoyl-CoA; 3-(Methylthio)acryloyl-CoA; Protein-trisulfide

[Modules complete in this genome]
* Cysteine biosynthesis, serine => cysteine (M00021)

[Related pathways]
* Glycine, serine and threonine metabolism; Cysteine and methionine metabolism; Methane metabolism; Other carbon fixation pathways
